A KEGG organism pathway
Organism: Chlamydotis macqueenii (Macqueen's bustard) (Eukaryotes > Animals > Birds > other Neoaves)
Derived from the reference map by orthology, which does not show that the pathway is active here.

## Interactions and regulation (reference wiring, genes placed by orthology)
Key: -> activation, -| inhibition, => induced expression, =| repressed expression, --- binding, -+- dissociation, ..> indirect effect, -/- lost interaction, ... state change.
GPR161 -> 3',5'-Cyclic AMP
3',5'-Cyclic AMP -> PRKACB
PRKACB --- CSNK1A1 group (CSNK1A1, CSNK1G1, CSNK1D, CSNK1E, 104479177 [CSNK1G])
PRKACB -> GLI2/104476818 [GLI3] (phosphorylation)
GLI2/104476818 [GLI3] --- SUFU; KIF7
IQCE --- the complex of EFCAB7 + EVC/EVC2
the complex of ARRB1 + KIF3A -> GLI2/104476818 [GLI3]
KIF3A --- ARRB1
ARRB1 --- GPR161
PTCH1 --- LRP2/BOC/CDON
GRK3 --- CSNK1A1 group
GLI2/104476818 [GLI3] =| GLI2/104476818 [GLI3]; PTCH1; HHIP; CCND1/CCND2; BCL2
CUL1 --- BTRC/FBXW11
The complex of CUL1 + BTRC/FBXW11 ubiquitinates GLI2/104476818 [GLI3]
SMURF2/SMURF1 ubiquitinates PTCH1
The complex of CUL3 + SPOP/SPOPL ubiquitinates SUFU
CUL3 --- SPOP/SPOPL
The complex of SPOP/SPOPL + CUL3 ubiquitinates GLI2/104476818 [GLI3]
GLI2/104476818 [GLI3] => GLI2/104476818 [GLI3]; PTCH1; HHIP; CCND1/CCND2; BCL2

## Genes
PTCH1 (104483781): protein patched homolog 1 [K06225]
GPR161 (104473518): G-protein coupled receptor 161 [K08439]
PRKACB (104474549): cAMP-dependent protein kinase catalytic subunit beta [K04345; EC 2.7.11.11]
CSNK1A1 (104478571): casein kinase I isoform alpha isoform X1 [K08957; EC 2.7.11.1]
104479177: casein kinase I isoform gamma-3 [K08958; EC 2.7.11.1]
CSNK1G1 (104480245): casein kinase I isoform gamma-1 isoform X1 [K08958; EC 2.7.11.1]
CSNK1D (104476082): casein kinase I isoform delta isoform X1 [K08959; EC 2.7.11.1]
CSNK1E (104480790): casein kinase I isoform epsilon [K08960; EC 2.7.11.1]
GLI2 (104478280): zinc finger protein GLI2 [K16798]
104476818: transcriptional activator GLI3-like [K06230]
SUFU (104483603): suppressor of fused homolog [K06229]
KIF7 (104481579): kinesin-like protein KIF7 [K18806]
HHIP (104482512): hedgehog-interacting protein [K06231]
CCND1 (104475027): G1/S-specific cyclin-D1 [K04503]
CCND2 (104475814): G1/S-specific cyclin-D2 [K10151]
BCL2 (104485178): apoptosis regulator Bcl-2 [K02161]
CUL1 (104484581): cullin-1 [K03347]
BTRC (104484968): F-box/WD repeat-containing protein 1A [K03362]
FBXW11 (104486443): F-box/WD repeat-containing protein 11 [K03362]
HHATL (104485616): protein-cysteine N-palmitoyltransferase HHAT-like protein isoform X1 [K24679]
DISP1 (104479001): protein dispatched homolog 1 [K24680]
BOC (104481637): brother of CDO [K20020]
CDON (104476292): LOW QUALITY PROTEIN: cell adhesion molecule-related/down-regulated by oncogenes [K20033]
LRP2 (104479418): LOW QUALITY PROTEIN: low-density lipoprotein receptor-related protein 2-like [K06233]
MOSMO (104479150): uncharacterized protein C16orf52 homolog B-like [K23663]
MGRN1 (104482628): E3 ubiquitin-protein ligase MGRN1 [K10604; EC 2.3.2.27]
SMURF2 (104483982): E3 ubiquitin-protein ligase SMURF2 [K04678; EC 2.3.2.26]
SMURF1 (104479682): E3 ubiquitin-protein ligase SMURF1 [K04678; EC 2.3.2.26]
GRK3 (104479558): beta-adrenergic receptor kinase 2 [K00910; EC 2.7.11.15]
EVC (104487502): ellis-van Creveld syndrome protein [K19605]
EVC2 (104476201): LOW QUALITY PROTEIN: limbin [K19608]
EFCAB7 (104478749): EF-hand calcium-binding domain-containing protein 7 [K23852]
IQCE (104475115): IQ domain-containing protein E [K24677]
ARRB1 (104480682): LOW QUALITY PROTEIN: beta-arrestin-1-like [K04439]
KIF3A (104480804): kinesin-like protein KIF3A [K10394]
CUL3 (104473469): cullin-3 [K03869]
SPOP (104480209): speckle-type POZ protein [K10523]
SPOPL (104476109): speckle-type POZ protein-like isoform X1 [K10523]

This pathway is Hedgehog signaling pathway - Chlamydotis macqueenii (Macqueen's bustard).
KEGG pathway cmac04340
Class: Environmental Information Processing > Signal transduction
